# Streptomycin biosynthesis - Arthrobacter jinronghuae
KEGG pathway ajr00521
Organism: Arthrobacter jinronghuae (Prokaryotes > Bacteria > Actinomycetota > Arthrobacter)
Genes are placed on KEGG's reference pathway by orthology. The organism may not use every step.
Only part of this genome's gene assignments is listed here.
Class: Metabolism > Biosynthesis of other secondary metabolites

Streptomycin is an aminocyclitol-aminoglycoside antibiotic produced by Streptomyces griseus. Streptomycin consists of aminocyclitol (streptidine), 6-deoxyhexose (streptose), and N-methyl-L-glucosamine moieties, which are formed by independent biosynthetic pathways. All of the moieties are derived from D-glucose. The streptidine moiety is synthesized via myo-inositol, which is then oxidized at C-1 and transaminated to give scyllo-inosamine. After phosphorylation, the compound is transamidinated by arginine. The same procedure is repeated at the C-3 position. The streptose moiety is made from D-glucose via a dTDP-glucose pathway. The exact biosynthetic route for the N-methyl-L-glucosamine moiety is unknown, though the biosynthetic gene cluster have been proposed.

dTDP-L-Rha biosynthesis, Glc-1P => dTDP-L-Rha (module M00793, complete in this genome):
(1) D-Glucose 1-phosphate => dTDP-glucose. dTTP + D-Glucose 1-phosphate <=> Diphosphate + dTDP-glucose (R02328, EC 2.7.7.24). Catalysed by glucose-1-phosphate thymidylyltransferase: rfbA (N2K98_12160).
(2) dTDP-glucose => dTDP-4-oxo-6-deoxy-D-glucose. dTDP-glucose <=> dTDP-4-oxo-6-deoxy-D-glucose + H2O (R06513, EC 4.2.1.46). Catalysed by dTDP-glucose 4,6-dehydratase: rfbB (N2K98_12165).
(3) dTDP-4-oxo-6-deoxy-D-glucose <=> dTDP-4-dehydro-beta-L-rhamnose (R06514, EC 5.1.3.13). Catalysed by dTDP-4-dehydrorhamnose 3,5-epimerase/reductase: rfbD (N2K98_12170).
(4) dTDP-4-dehydro-beta-L-rhamnose => dTDP-L-rhamnose. dTDP-L-rhamnose + NADP+ <=> dTDP-4-dehydro-beta-L-rhamnose + NADPH + H+ (R02777, EC 1.1.1.133). Catalysed by dTDP-4-dehydrorhamnose 3,5-epimerase/reductase: rfbD.

Further reactions:
- D-Glucose 1-phosphate <=> D-Glucose 6-phosphate (R08639, EC 5.4.2.2). Catalysed by phosphoglucomutase: pgm (N2K98_00345).
- D-Glucose 6-phosphate <=> 1D-myo-Inositol 3-phosphate (R07324, EC 5.5.1.4). Catalysed by myo-inositol-1-phosphate synthase: N2K98_17075.
- 1D-myo-Inositol 3-phosphate => myo-Inositol. 1D-myo-Inositol 3-phosphate + H2O <=> myo-Inositol + Orthophosphate (R01187, EC 3.1.3.25). Catalysed by myo-inositol-1(or 4)-monophosphatase: N2K98_05190.
- D-Glucose => D-Glucose 6-phosphate. ATP + D-Glucose <=> ADP + D-Glucose 6-phosphate (R00299, EC 2.7.1.2). Catalysed by glucokinase: N2K98_06740.

Modules complete in this genome:
- dTDP-L-Rha biosynthesis, Glc-1P => dTDP-L-Rha (M00793)
